Cellular respiration > oxidative phosphorylation > ATP synthase complex > peripheral MF1 subcomplex
Trifolium pratense, MapMan bin assignment (PLAZA 5.0)

Identifier: 2.4.6.2
Parent bin: Cellular respiration > oxidative phosphorylation > ATP synthase complex
Child terms with annotated genes: Cellular respiration > oxidative phosphorylation > ATP synthase complex > peripheral MF1 subcomplex > subunit beta (1); Cellular respiration > oxidative phosphorylation > ATP synthase complex > peripheral MF1 subcomplex > subunit gamma (1); Cellular respiration > oxidative phosphorylation > ATP synthase complex > peripheral MF1 subcomplex > subunit delta/OSCP (1); Cellular respiration > oxidative phosphorylation > ATP synthase complex > peripheral MF1 subcomplex > subunit delta_ (1); Cellular respiration > oxidative phosphorylation > ATP synthase complex > peripheral MF1 subcomplex > subunit epsilon (1)

Cellular respiration > oxidative phosphorylation > ATP synthase complex > peripheral MF1 subcomplex > subunit beta (1):
TPR.G4860

Cellular respiration > oxidative phosphorylation > ATP synthase complex > peripheral MF1 subcomplex > subunit gamma (1):
TPR.G24877

Cellular respiration > oxidative phosphorylation > ATP synthase complex > peripheral MF1 subcomplex > subunit delta/OSCP (1):
- TPR.G12160

Cellular respiration > oxidative phosphorylation > ATP synthase complex > peripheral MF1 subcomplex > subunit delta_ (1):
TPR.G32155

Cellular respiration > oxidative phosphorylation > ATP synthase complex > peripheral MF1 subcomplex > subunit epsilon (1):
- TPR.G2285
